Pathway: Terpenoid backbone biosynthesis - Talpa occidentalis (Iberian mole)
KEGG pathway tod00900
Organism: Talpa occidentalis (Iberian mole) (Eukaryotes > Animals > Mammals > Eulipotyphla)
The steps and any description are KEGG's general ones. This genome's genes are matched to them by orthology.
Class: Metabolism > Metabolism of terpenoids and polyketides

Terpenoids, also known as isoprenoids, are a large class of natural products consisting of isoprene (C5) units. There are two biosynthetic pathways, the mevalonate pathway and the non-mevalonate pathway or the MEP/DOXP pathway, for the terpenoid building blocks: isopentenyl diphosphate (IPP) and dimethylallyl diphosphate (DMAPP). The action of prenyltransferases then generates higher-order building blocks: geranyl diphosphate (GPP), farsenyl diphosphate (FPP), and geranylgeranyl diphosphate (GGPP), which are the precursors of monoterpenoids (C10), sesquiterpenoids (C15), and diterpenoids (C20), respectively. Condensation of these building blocks gives rise to the precursors of sterols (C30) and carotenoids (C40). The MEP/DOXP pathway is absent in higher animals and fungi, but in green plants the MEP/DOXP and mevalonate pathways co-exist in separate cellular compartments. The MEP/DOXP pathway, operating in the plastids, is responsible for the formation of essential oil monoterpenes and linalyl acetate, some sesquiterpenes, diterpenes, and carotenoids and phytol. The mevalonate pathway, operating in the cytosol, gives rise to triterpenes, sterols, and most sesquiterpenes.

C5 isoprenoid biosynthesis, mevalonate pathway (module M00095, complete in this genome)
Step 1: Acetyl-CoA <=> Acetoacetyl-CoA. 2 Acetyl-CoA <=> CoA + Acetoacetyl-CoA (R00238, EC 2.3.1.9). Catalysed by acetyl-CoA C-acetyltransferase: ACAT2 (119253028), ACAT1 (119240888).
Step 2: Acetoacetyl-CoA + Acetyl-CoA => (S)-3-Hydroxy-3-methylglutaryl-CoA. (S)-3-Hydroxy-3-methylglutaryl-CoA + CoA <=> Acetyl-CoA + H2O + Acetoacetyl-CoA (R01978, EC 2.3.3.10). Catalysed by hydroxymethylglutaryl-CoA synthase: HMGCS2 (119235849), HMGCS1 (119260286).
Step 3: (S)-3-Hydroxy-3-methylglutaryl-CoA => (R)-Mevalonate. (R)-Mevalonate + CoA + 2 NADP+ <=> (S)-3-Hydroxy-3-methylglutaryl-CoA + 2 NADPH + 2 H+ (R02082, EC 1.1.1.34). Catalysed by hydroxymethylglutaryl-CoA reductase (NADPH): HMGCR (119260566).
Step 4: (R)-Mevalonate => (R)-5-Phosphomevalonate. ATP + (R)-Mevalonate <=> ADP + (R)-5-Phosphomevalonate (R02245, EC 2.7.1.36). Catalysed by mevalonate kinase: MVK (119244877).
Step 5: (R)-5-Phosphomevalonate => (R)-5-Diphosphomevalonate. ATP + (R)-5-Phosphomevalonate <=> ADP + (R)-5-Diphosphomevalonate (R03245, EC 2.7.4.2). Catalysed by phosphomevalonate kinase: PMVK (119235845).
Step 6: (R)-5-Diphosphomevalonate => Isopentenyl diphosphate. ATP + (R)-5-Diphosphomevalonate <=> ADP + Orthophosphate + Isopentenyl diphosphate + CO2 (R01121, EC 4.1.1.33). Catalysed by diphosphomevalonate decarboxylase: MVD (119250340).
Step 7: Isopentenyl diphosphate <=> Dimethylallyl diphosphate (R01123, EC 5.3.3.2). Catalysed by isopentenyl-diphosphate Delta-isomerase: 119244162, IDI1 (119244642).

C10-C20 isoprenoid biosynthesis, non-plant eukaryotes (module M00367, complete in this genome)
Step 1: Dimethylallyl diphosphate + Isopentenyl diphosphate => Geranyl diphosphate. Dimethylallyl diphosphate + Isopentenyl diphosphate <=> Diphosphate + Geranyl diphosphate (R01658, EC 2.5.1.1). Catalysed by farnesyl diphosphate synthase: FDPS (119235441); geranylgeranyl diphosphate synthase, type III: GGPS1 (119244586).
Step 2: Geranyl diphosphate + Isopentenyl diphosphate => trans,trans-Farnesyl diphosphate. Geranyl diphosphate + Isopentenyl diphosphate <=> Diphosphate + trans,trans-Farnesyl diphosphate (R02003, EC 2.5.1.10). Catalysed by farnesyl diphosphate synthase: FDPS; geranylgeranyl diphosphate synthase, type III: GGPS1.
Step 3: trans,trans-Farnesyl diphosphate + Isopentenyl diphosphate => Geranylgeranyl diphosphate. trans,trans-Farnesyl diphosphate + Isopentenyl diphosphate <=> Diphosphate + Geranylgeranyl diphosphate (R02061, EC 2.5.1.29). Catalysed by geranylgeranyl diphosphate synthase, type III: GGPS1.

Further reactions
  trans,trans-Farnesyl diphosphate => ditrans,polycis-Polyprenyl diphosphate. trans,trans-Farnesyl diphosphate + n Isopentenyl diphosphate <=> ditrans,polycis-Polyprenyl diphosphate + n Diphosphate (R05556, EC 2.5.1.87). Catalysed by ditrans,polycis-polyprenyl diphosphate synthase: DHDDS (119235225); dehydrodolichyl diphosphate syntase complex subunit NUS1: NUS1 (119252826).
  trans,trans-Farnesyl diphosphate => all-trans-Decaprenyl diphosphate. trans,trans-Farnesyl diphosphate + 7 Isopentenyl diphosphate <=> all-trans-Decaprenyl diphosphate + 7 Diphosphate (R09249, EC 2.5.1.91). Catalysed by decaprenyl-diphosphate synthase subunit 1: PDSS1 (119244770); decaprenyl-diphosphate synthase subunit 2: PDSS2 (119252745).
  trans,trans-Farnesyl diphosphate => S-Farnesyl protein. trans,trans-Farnesyl diphosphate + Protein-cysteine <=> S-Farnesyl protein + Diphosphate (R09844, EC 2.5.1.58). Catalysed by protein farnesyltransferase subunit beta: FNTB (119239190); protein farnesyltransferase/geranylgeranyltransferase type-1 subunit alpha: FNTA (119257863).
  S-Farnesyl protein => Protein C-terminal S-farnesyl-L-cysteine. S-Farnesyl protein + H2O <=> Protein C-terminal S-farnesyl-L-cysteine + Peptide (R09845, EC 3.4.24.84). Catalysed by STE24 endopeptidase: ZMPSTE24 (119236104); intramembrane prenyl-peptidase: RCE1 (119249924).
  Protein C-terminal S-farnesyl-L-cysteine => Protein C-terminal S-farnesyl-L-cysteine methyl ester. S-Adenosyl-L-methionine + Protein C-terminal S-farnesyl-L-cysteine <=> S-Adenosyl-L-homocysteine + Protein C-terminal S-farnesyl-L-cysteine methyl ester (R04496, EC 2.1.1.100). Catalysed by protein-S-isoprenylcysteine O-methyltransferase: ICMT (119236063).
  Farnesylcysteine => 2-trans,6-trans-Farnesal. Farnesylcysteine + Oxygen + H2O <=> 2-trans,6-trans-Farnesal + L-Cysteine + Hydrogen peroxide (R09562, EC 1.8.3.5, 1.8.3.6). Catalysed by prenylcysteine oxidase / farnesylcysteine lyase: PCYOX1 (119259044).

Compounds on the reference map, across all species
Pyruvate; Acetyl-CoA; D-Glyceraldehyde 3-phosphate; Isopentenyl diphosphate; Dimethylallyl diphosphate; Acetoacetyl-CoA; Geranyl diphosphate; Geranylgeranyl diphosphate; (S)-3-Hydroxy-3-methylglutaryl-CoA; (R)-Mevalonate; trans,trans-Farnesyl diphosphate; (R)-5-Phosphomevalonate; (2E,6E)-Farnesol; (R)-5-Diphosphomevalonate; all-trans-Hexaprenyl diphosphate; cis-1,4-Polyisoprene; 2-trans,6-trans-Farnesal; all-trans-Nonaprenyl diphosphate; all-trans-Octaprenyl diphosphate; all-trans-Heptaprenyl diphosphate; Protein C-terminal S-farnesyl-L-cysteine; di-trans,poly-cis-Undecaprenyl diphosphate; Protein C-terminal S-farnesyl-L-cysteine methyl ester; Phytyl diphosphate; ditrans,polycis-Polyprenyl diphosphate; Polyprenol; 2-C-Methyl-D-erythritol 4-phosphate; 4-(Cytidine 5'-diphospho)-2-C-methyl-D-erythritol; 2-Phospho-4-(cytidine 5'-diphospho)-2-C-methyl-D-erythritol; 1-Deoxy-D-xylulose 5-phosphate; 2-C-Methyl-D-erythritol 2,4-cyclodiphosphate; 1-Hydroxy-2-methyl-2-butenyl 4-diphosphate; Isoprene; 2-cis,6-trans-Farnesyl diphosphate; all-trans-Decaprenyl diphosphate; trans,octacis-Decaprenyl diphosphate; Farnesylcysteine; 2-cis,6-cis-Farnesyl diphosphate; tritrans,heptacis-Undecaprenyl diphosphate; trans,polycis-Polyprenyl diphosphate; S-Farnesyl protein; trans,trans-Farnesyl phosphate; Isopentenyl phosphate; (R)-Mevalonate 3-phosphate; (R)-Mevalonate 3,5-bisphosphate; trans-Anhydromevalonate 5-phosphate

Modules complete in this genome
  C10-C20 isoprenoid biosynthesis, non-plant eukaryotes (M00367)
  C5 isoprenoid biosynthesis, mevalonate pathway (M00095)

Related pathways
  Glycolysis / Gluconeogenesis; Steroid biosynthesis; Ubiquinone and other terpenoid-quinone biosynthesis; Cysteine and methionine metabolism; N-Glycan biosynthesis
